CDP-diacylglycerol biosynthesis in Streptomyces chromofuscus

Class: Phospholipid metabolism. Proteins placed by automatic annotation (unreviewed entries).

Sub-pathway: CDP-diacylglycerol from sn-glycerol 3-phosphate
Step 3 of 3: phosphatidate cytidylyltransferase (EC 2.7.7.41). Genes: IPT68_26745 (A0A7M2T427)
  a 1,2-diacyl-sn-glycero-3-phosphate + CTP + H(+) = a CDP-1,2-diacyl-sn-glycerol + diphosphate [RHEA:16229]
